Pentose phosphate pathway in Caldovatus sediminis

Class: Carbohydrate degradation. Proteins placed by automatic annotation (unreviewed entries).

Sub-pathway: D-glyceraldehyde 3-phosphate and beta-D-fructose 6-phosphate from D-ribose 5-phosphate and D-xylulose 5-phosphate (non-oxidative stage)
Step 2 of 3: transaldolase (EC 2.2.1.2). Genes: tal (GCM10010964_05990, A0A8J2Z7Z9)
  D-sedoheptulose 7-phosphate + D-glyceraldehyde 3-phosphate = D-erythrose 4-phosphate + beta-D-fructose 6-phosphate [RHEA:17053]

Not placed at a step:
Other members. Genes: GCM10010964_16310 (A0A8J2ZA47)
